Fatty acid biosynthesis in Brachyspira pilosicoli P43/6/78

Class: Lipid metabolism. Proteins placed by automatic annotation (unreviewed entries).

Member: beta-ketoacyl-[acyl-carrier-protein] synthase III (EC 2.3.1.180). Genes: fabH (BPP43_07535, A0A3B6VLF1)
  malonyl-[ACP] + acetyl-CoA + H(+) = 3-oxobutanoyl-[ACP] + CO2 + CoA [RHEA:12080]
Member: 3-oxoacyl-[acyl-carrier-protein] reductase (EC 1.1.1.100). Genes: BPP43_00340 (A0A3B6VLC9), fabG (BPP43_11970, A0A3B6VNX5)
  a (3R)-hydroxyacyl-[ACP] + NADP(+) = a 3-oxoacyl-[ACP] + NADPH + H(+) [RHEA:17397]
Member: trans-2-enoyl-CoA reductase (NAD(+)) (EC 1.3.1.44). Genes: fabV (BPP43_10940, A0A3B6VNN9)
  a 2,3-saturated acyl-CoA + NAD(+) = a (2E)-enoyl-CoA + NADH + H(+) [RHEA:18177]
Member: beta-ketoacyl-[acyl-carrier-protein] synthase I (EC 2.3.1.41); beta-ketoacyl-[acyl-carrier-protein] synthase II (EC 2.3.1.179). Genes: BPP43_00350 (A0A3B6VJR1)
  a fatty acyl-[ACP] + malonyl-[ACP] + H(+) = a 3-oxoacyl-[ACP] + holo-[ACP] + CO2 [RHEA:22836]
  (9Z)-hexadecenoyl-[ACP] + malonyl-[ACP] + H(+) = 3-oxo-(11Z)-octadecenoyl-[ACP] + holo-[ACP] + CO2 [RHEA:55040]
Other members. Genes: acpP (BPP43_00345, A0A3B6VHL9)
